Glycerol degradation via glycerol kinase pathway in Amycolatopsis endophytica

Class: Polyol metabolism. Proteins placed by automatic annotation (unreviewed entries).

Sub-pathway: sn-glycerol 3-phosphate from glycerol
Step 1 of 1: glycerol kinase (EC 2.7.1.30). Genes: glpK (HNR02_000929, A0A853AYI9)
  glycerol + ATP = sn-glycerol 3-phosphate + ADP + H(+) [RHEA:21644]
